Organism: Dichanthelium oligosanthes
Source: PlantRegMap (part 2 of 2)
Method: promoter scan with the factor's binding motif, no further support

Genes with the motif in their promoter, continued:
Do014981.1, Do014984.1, Do014989.1, Do014993.1, Do015026.1, Do015033.1, Do015035.1, Do015040.1, Do015050.1, Do015071.1, Do015078.1, Do015079.1, Do015080.1, Do015096.1, Do015104.1, Do015108.1, Do015113.1, Do015116.1, Do015119.1, Do015125.1, Do015128.1, Do015143.1, Do015147.1, Do015152.1, Do015153.1,
Do015155.1, Do015158.1, Do015185.1, Do015196.1, Do015199.1, Do015205.1, Do015212.1, Do015227.1, Do015230.1, Do015237.1, Do015247.1, Do015270.1, Do015279.1, Do015284.1, Do015288.1, Do015293.1, Do015296.1, Do015304.1, Do015311.1, Do015329.1, Do015330.1, Do015342.1, Do015348.1, Do015359.1, Do015363.1,
Do015364.1, Do015374.1, Do015377.1, Do015381.1, Do015386.1, Do015387.1, Do015394.1, Do015395.1, Do015414.1, Do015425.1, Do015457.1, Do015458.1, Do015461.1, Do015464.1, Do015469.1, Do015477.1, Do015483.1, Do015485.1, Do015491.1, Do015497.1, Do015507.1, Do015510.1, Do015529.1, Do015537.1, Do015543.1,
Do015550.1, Do015553.1, Do015557.1, Do015563.1, Do015603.1, Do015608.1, Do015617.1, Do015622.1, Do015623.1, Do015628.1, Do015644.1, Do015656.1, Do015657.1, Do015660.1, Do015662.1, Do015669.1, Do015670.1, Do015671.1, Do015674.1, Do015688.1, Do015690.1, Do015693.1, Do015694.1, Do015696.1, Do015698.1,
Do015699.1, Do015700.1, Do015704.1, Do015717.1, Do015723.1, Do015736.1, Do015748.1, Do015751.1, Do015757.1, Do015763.1, Do015768.1, Do015776.1, Do015780.1, Do015783.1, Do015786.1, Do015795.1, Do015803.1, Do015806.1, Do015810.1, Do015815.1, Do015816.1, Do015819.1, Do015824.1, Do015834.1, Do015835.1,
Do015836.1, Do015840.1, Do015844.1, Do015853.1, Do015866.1, Do015868.1, Do015869.1, Do015871.1, Do015874.1, Do015875.1, Do015894.1, Do015896.1, Do015902.1, Do015915.1, Do015916.1, Do015919.1, Do015943.1, Do015967.1, Do015968.1, Do015969.1, Do015970.1, Do015977.1, Do015981.1, Do015987.1, Do015989.1,
Do015992.1, Do015998.1, Do016011.1, Do016013.1, Do016015.1, Do016026.1, Do016027.1, Do016028.1, Do016047.1, Do016056.1, Do016060.1, Do016067.1, Do016068.1, Do016070.1, Do016072.1, Do016083.1, Do016088.1, Do016093.1, Do016099.1, Do016112.1, Do016115.1, Do016116.1, Do016124.1, Do016127.1, Do016143.1,
Do016150.1, Do016154.1, Do016156.1, Do016157.1, Do016158.1, Do016160.1, Do016165.1, Do016180.1, Do016186.1, Do016187.1, Do016195.1, Do016198.1, Do016202.1, Do016203.1, Do016204.1, Do016207.1, Do016217.1, Do016218.1, Do016225.1, Do016229.1, Do016231.1, Do016233.1, Do016236.1, Do016242.1, Do016247.1,
Do016250.1, Do016252.1, Do016255.1, Do016277.1, Do016279.1, Do016282.1, Do016285.1, Do016288.1, Do016291.1, Do016293.1, Do016294.1, Do016302.1, Do016309.1, Do016316.1, Do016318.1, Do016329.1, Do016334.1, Do016336.1, Do016340.1, Do016346.1, Do016351.1, Do016354.1, Do016356.1, Do016359.1, Do016369.1,
Do016370.1, Do016371.1, Do016387.1, Do016398.1, Do016411.1, Do016424.1, Do016431.1, Do016434.1, Do016441.1, Do016444.1, Do016446.1, Do016447.1, Do016470.1, Do016473.1, Do016477.1, Do016479.1, Do016480.1, Do016481.1, Do016495.1, Do016496.1, Do016498.1, Do016508.1, Do016509.1, Do016510.1, Do016526.1,
Do016549.1, Do016556.1, Do016558.1, Do016562.1, Do016576.1, Do016590.1, Do016593.1, Do016595.1, Do016596.1, Do016597.1, Do016632.1, Do016633.1, Do016644.1, Do016658.1, Do016666.1, Do016679.1, Do016683.1, Do016684.1, Do016690.1, Do016692.1, Do016699.1, Do016716.1, Do016717.1, Do016722.1, Do016734.1,
Do016739.1, Do016740.1, Do016743.1, Do016750.1, Do016755.1, Do016784.1, Do016785.1, Do016793.1, Do016798.1, Do016799.1, Do016809.1, Do016812.1, Do016815.1, Do016827.1, Do016829.1, Do016838.1, Do016857.1, Do016858.1, Do016864.1, Do016866.1, Do016871.1, Do016873.1, Do016876.1, Do016877.1, Do016883.1,
Do016887.1, Do016895.1, Do016896.1, Do016899.1, Do016902.1, Do016909.1, Do016910.1, Do016911.1, Do016927.1, Do016931.1, Do016934.1, Do016941.1, Do016946.1, Do016955.1, Do016956.1, Do016959.1, Do016970.1, Do016971.1, Do016973.1, Do016977.1, Do016986.1, Do016989.1, Do016991.1, Do016997.1, Do017000.1,
Do017003.1, Do017006.1, Do017013.1, Do017019.1, Do017029.1, Do017030.1, Do017037.1, Do017039.1, Do017049.1, Do017055.1, Do017060.1, Do017061.1, Do017075.1, Do017080.1, Do017094.1, Do017096.1, Do017099.1, Do017108.1, Do017113.1, Do017115.1, Do017123.1, Do017155.1, Do017159.1, Do017165.1, Do017178.1,
Do017180.1, Do017206.1, Do017211.1, Do017214.1, Do017222.1, Do017229.1, Do017231.1, Do017233.1, Do017243.1, Do017244.1, Do017252.1, Do017254.1, Do017265.1, Do017274.1, Do017280.1, Do017282.1, Do017290.1, Do017298.1, Do017302.1, Do017305.1, Do017309.1, Do017315.1, Do017322.1, Do017328.1, Do017334.1,
Do017358.1, Do017359.1, Do017364.1, Do017367.1, Do017370.1, Do017382.1, Do017392.1, Do017394.1, Do017410.1, Do017415.1, Do017424.1, Do017432.1, Do017434.1, Do017442.1, Do017444.1, Do017448.1, Do017449.1, Do017459.1, Do017462.1, Do017469.1, Do017475.1, Do017477.1, Do017489.1, Do017493.1, Do017495.1,
Do017506.1, Do017508.1, Do017514.1, Do017519.1, Do017528.1, Do017531.1, Do017539.1, Do017540.1, Do017541.1, Do017544.1, Do017547.1, Do017549.1, Do017551.1, Do017552.1, Do017557.1, Do017560.1, Do017572.1, Do017574.1, Do017576.1, Do017584.1, Do017585.1, Do017589.1, Do017592.1, Do017593.1, Do017594.1,
Do017604.1, Do017616.1, Do017620.1, Do017625.1, Do017638.1, Do017656.1, Do017657.1, Do017659.1, Do017672.1, Do017673.1, Do017676.1, Do017680.1, Do017683.1, Do017687.1, Do017703.1, Do017736.1, Do017746.1, Do017771.1, Do017774.1, Do017783.1, Do017786.1, Do017789.1, Do017791.1, Do017796.1, Do017797.1,
Do017812.1, Do017818.1, Do017819.1, Do017826.1, Do017832.1, Do017836.1, Do017839.1, Do017840.1, Do017852.1, Do017853.1, Do017854.1, Do017860.1, Do017862.1, Do017864.1, Do017875.1, Do017881.1, Do017888.1, Do017891.1, Do017898.1, Do017899.1, Do017904.1, Do017918.1, Do017923.1, Do017925.1, Do017934.1,
Do017944.1, Do017964.1, Do017970.1, Do017983.1, Do017991.1, Do017994.1, Do017995.1, Do017999.1, Do018012.1, Do018015.1, Do018029.1, Do018031.1, Do018032.1, Do018038.1, Do018040.1, Do018051.1, Do018052.1, Do018064.1, Do018065.1, Do018074.1, Do018075.1, Do018076.1, Do018088.1, Do018091.1, Do018092.1,
Do018095.1, Do018097.1, Do018101.1, Do018104.1, Do018106.1, Do018122.1, Do018123.1, Do018130.1, Do018134.1, Do018143.1, Do018153.1, Do018154.1, Do018159.1, Do018168.1, Do018172.1, Do018173.1, Do018178.1, Do018180.1, Do018182.1, Do018210.1, Do018214.1, Do018215.1, Do018217.1, Do018227.1, Do018229.1,
Do018234.1, Do018235.1, Do018239.1, Do018246.1, Do018247.1, Do018251.1, Do018254.1, Do018257.1, Do018258.1, Do018259.1, Do018260.1, Do018273.1, Do018284.1, Do018288.1, Do018293.1, Do018304.1, Do018307.1, Do018308.1, Do018310.1, Do018315.1, Do018319.1, Do018327.1, Do018336.1, Do018363.1, Do018369.1,
Do018370.1, Do018380.1, Do018402.1, Do018406.1, Do018414.1, Do018416.1, Do018421.1, Do018430.1, Do018431.1, Do018433.1, Do018447.1, Do018460.1, Do018462.1, Do018463.1, Do018465.1, Do018469.1, Do018473.1, Do018474.1, Do018477.1, Do018481.1, Do018484.1, Do018488.1, Do018490.1, Do018493.1, Do018496.1,
Do018497.1, Do018506.1, Do018508.1, Do018523.1, Do018525.1, Do018526.1, Do018529.1, Do018531.1, Do018532.1, Do018540.1, Do018545.1, Do018553.1, Do018557.1, Do018561.1, Do018571.1, Do018588.1, Do018589.1, Do018594.1, Do018603.1, Do018608.1, Do018612.1, Do018614.1, Do018626.1, Do018633.1, Do018637.1,
Do018639.1, Do018647.1, Do018649.1, Do018650.1, Do018653.1, Do018658.1, Do018662.1, Do018665.1, Do018673.1, Do018675.1, Do018678.1, Do018680.1, Do018684.1, Do018688.1, Do018702.1, Do018720.1, Do018721.1, Do018724.1, Do018727.1, Do018731.1, Do018733.1, Do018736.1, Do018737.1, Do018739.1, Do018755.1,
Do018756.1, Do018760.1, Do018761.1, Do018766.1, Do018771.1, Do018773.1, Do018784.1, Do018796.1, Do018799.1, Do018841.1, Do018859.1, Do018861.1, Do018864.1, Do018865.1, Do018868.1, Do018875.1, Do018887.1, Do018889.1, Do018897.1, Do018898.1, Do018906.1, Do018908.1, Do018911.1, Do018918.1, Do018922.1,
Do018924.1, Do018927.1, Do018933.1, Do018938.1, Do018958.1, Do018962.1, Do018969.1, Do018976.1, Do018987.1, Do018990.1, Do018991.1, Do019002.1, Do019015.1, Do019017.1, Do019028.1, Do019033.1, Do019034.1, Do019041.1, Do019044.1, Do019050.1, Do019053.1, Do019068.1, Do019069.1, Do019075.1, Do019081.1,
Do019084.1, Do019093.1, Do019099.1, Do019101.1, Do019114.1, Do019117.1, Do019127.1, Do019133.1, Do019141.1, Do019143.1, Do019151.1, Do019159.1, Do019166.1, Do019169.1, Do019178.1, Do019189.1, Do019197.1, Do019202.1, Do019206.1, Do019209.1, Do019215.1, Do019224.1, Do019230.1, Do019258.1, Do019260.1,
Do019261.1, Do019264.1, Do019267.1, Do019269.1, Do019272.1, Do019273.1, Do019274.1, Do019278.1, Do019279.1, Do019281.1, Do019288.1, Do019291.1, Do019295.1, Do019296.1, Do019301.1, Do019303.1, Do019311.1, Do019321.1, Do019322.1, Do019324.1, Do019327.1, Do019337.1, Do019339.1, Do019345.1, Do019347.1,
Do019349.1, Do019357.1, Do019359.1, Do019368.1, Do019372.1, Do019384.1, Do019389.1, Do019394.1, Do019396.1, Do019399.1, Do019402.1, Do019404.1, Do019405.1, Do019406.1, Do019412.1, Do019417.1, Do019418.1, Do019439.1, Do019450.1, Do019452.1, Do019459.1, Do019476.1, Do019483.1, Do019493.1, Do019498.1,
Do019500.1, Do019509.1, Do019514.1, Do019515.1, Do019518.1, Do019520.1, Do019525.1, Do019532.1, Do019539.1, Do019541.1, Do019544.1, Do019556.1, Do019560.1, Do019561.1, Do019575.1, Do019581.1, Do019582.1, Do019584.1, Do019588.1, Do019613.1, Do019615.1, Do019617.1, Do019625.1, Do019636.1, Do019646.1,
Do019651.1, Do019652.1, Do019664.1, Do019680.1, Do019683.1, Do019700.1, Do019713.1, Do019718.1, Do019727.1, Do019736.1, Do019740.1, Do019744.1, Do019751.1, Do019754.1, Do019762.1, Do019772.1, Do019781.1, Do019784.1, Do019786.1, Do019787.1, Do019795.1, Do019802.1, Do019807.1, Do019816.1, Do019818.1,
Do019828.1, Do019838.1, Do019857.1, Do019871.1, Do019874.1, Do019877.1, Do019888.1, Do019898.1, Do019901.1, Do019908.1, Do019909.1, Do019913.1, Do019914.1, Do019921.1, Do019960.1, Do019961.1, Do019964.1, Do019965.1, Do019968.1, Do019978.1, Do019986.1, Do019989.1, Do019992.1, Do019993.1, Do020007.1,
Do020008.1, Do020009.1, Do020015.1, Do020016.1, Do020019.1, Do020025.1, Do020030.1, Do020033.1, Do020055.1, Do020062.1, Do020073.1, Do020082.1, Do020084.1, Do020088.1, Do020098.1, Do020114.1, Do020121.1, Do020122.1, Do020134.1, Do020140.1, Do020142.1, Do020146.1, Do020153.1, Do020160.1, Do020163.1,
Do020173.1, Do020179.1, Do020181.1, Do020190.1, Do020212.1, Do020214.1, Do020220.1, Do020222.1, Do020224.1, Do020229.1, Do020231.1, Do020240.1, Do020250.1, Do020254.1, Do020260.1, Do020264.1, Do020265.1, Do020286.1, Do020287.1, Do020295.1, Do020301.1, Do020304.1, Do020306.1, Do020309.1, Do020317.1,
Do020319.1, Do020323.1, Do020344.1, Do020348.1, Do020350.1, Do020353.1, Do020356.1, Do020359.1, Do020370.1, Do020374.1, Do020376.1, Do020387.1, Do020388.1, Do020391.1, Do020409.1, Do020411.1, Do020414.1, Do020417.1, Do020427.1, Do020433.1, Do020439.1, Do020441.1, Do020442.1, Do020446.1, Do020455.1,
Do020462.1, Do020468.1, Do020473.1, Do020476.1, Do020479.1, Do020506.1, Do020519.1, Do020525.1, Do020531.1, Do020534.1, Do020539.1, Do020546.1, Do020566.1, Do020567.1, Do020570.1, Do020581.1, Do020584.1, Do020586.1, Do020587.1, Do020591.1, Do020595.1, Do020610.1, Do020612.1, Do020615.1, Do020619.1,
Do020622.1, Do020639.1, Do020643.1, Do020646.1, Do020652.1, Do020658.1, Do020661.1, Do020671.1, Do020676.1, Do020680.1, Do020687.1, Do020688.1, Do020690.1, Do020698.1, Do020703.1, Do020717.1, Do020718.1, Do020719.1, Do020722.1, Do020751.1, Do020752.1, Do020775.1, Do020786.1, Do020802.1, Do020803.1,
Do020811.1, Do020817.1, Do020819.1, Do020827.1, Do020832.1, Do020839.1, Do020841.1, Do020846.1, Do020855.1, Do020864.1, Do020873.1, Do020876.1, Do020910.1, Do020921.1, Do020930.1, Do020932.1, Do020937.1, Do020938.1, Do020947.1, Do020952.1, Do020964.1, Do020979.1, Do020984.1, Do020987.1, Do020995.1,
Do021002.1, Do021004.1, Do021014.1, Do021016.1, Do021020.1, Do021024.1, Do021030.1, Do021031.1, Do021038.1, Do021042.1, Do021043.1, Do021052.1, Do021054.1, Do021055.1, Do021057.1, Do021063.1, Do021066.1, Do021068.1, Do021071.1, Do021087.1, Do021093.1, Do021094.1, Do021098.1, Do021108.1, Do021109.1,
Do021116.1, Do021123.1, Do021126.1, Do021128.1, Do021129.1, Do021140.1, Do021141.1, Do021144.1, Do021145.1, Do021164.1, Do021182.1, Do021199.1, Do021202.1, Do021208.1, Do021209.1, Do021212.1, Do021224.1, Do021230.1, Do021234.1, Do021242.1, Do021258.1, Do021268.1, Do021271.1, Do021280.1, Do021281.1,
Do021287.1, Do021289.1, Do021298.1, Do021302.1, Do021308.1, Do021324.1, Do021328.1, Do021334.1, Do021338.1, Do021340.1, Do021346.1, Do021347.1, Do021357.1, Do021361.1, Do021362.1, Do021382.1, Do021385.1, Do021408.1, Do021420.1, Do021427.1, Do021435.1, Do021437.1, Do021438.1, Do021439.1, Do021440.1,
Do021442.1, Do021447.1, Do021458.1, Do021493.1, Do021494.1, Do021496.1, Do021499.1, Do021504.1, Do021506.1, Do021509.1, Do021510.1, Do021511.1, Do021516.1, Do021517.1, Do021534.1, Do021542.1, Do021550.1, Do021551.1, Do021553.1, Do021555.1, Do021558.1, Do021562.1, Do021576.1, Do021577.1, Do021579.1,
Do021587.1, Do021589.1, Do021591.1, Do021592.1, Do021596.1, Do021600.1, Do021607.1, Do021613.1, Do021626.1, Do021630.1, Do021633.1, Do021639.1, Do021646.1, Do021652.1, Do021653.1, Do021655.1, Do021658.1, Do021672.1, Do021676.1, Do021679.1, Do021700.1, Do021707.1, Do021708.1, Do021717.1, Do021718.1,
Do021723.1, Do021728.1, Do021735.1, Do021746.1, Do021751.1, Do021756.1, Do021759.1, Do021768.1, Do021777.1, Do021783.1, Do021784.1, Do021788.1, Do021801.1, Do021811.1, Do021817.1, Do021821.1, Do021824.1, Do021829.1, Do021839.1, Do021842.1, Do021864.1, Do021865.1, Do021879.1, Do021894.1, Do021895.1,
Do021898.1, Do021905.1, Do021919.1, Do021920.1, Do021929.1, Do021932.1, Do021949.1, Do021956.1, Do021957.1, Do021964.1, Do021966.1, Do021971.1, Do021972.1, Do021974.1, Do021977.1, Do021979.1, Do021981.1, Do021982.1, Do021986.1, Do021989.1, Do021993.1, Do021998.1, Do022000.1, Do022001.1, Do022006.1,
Do022013.1, Do022014.1, Do022018.1, Do022021.1, Do022022.1, Do022032.1, Do022051.1, Do022054.1, Do022073.1, Do022076.1, Do022080.1, Do022082.1, Do022085.1, Do022086.1, Do022087.1, Do022095.1, Do022099.1, Do022101.1, Do022103.1, Do022104.1, Do022116.1, Do022118.1, Do022125.1, Do022134.1, Do022137.1,
Do022140.1, Do022145.1, Do022147.1, Do022148.1, Do022154.1, Do022160.1, Do022164.1, Do022170.1, Do022174.1, Do022182.1, Do022186.1, Do022190.1, Do022191.1, Do022192.1, Do022197.1, Do022208.1, Do022210.1, Do022224.1, Do022253.1, Do022263.1, Do022269.1, Do022277.1, Do022280.1, Do022282.1, Do022298.1,
Do022299.1, Do022304.1, Do022321.1, Do022322.1, Do022325.1, Do022329.1, Do022332.1, Do022337.1, Do022341.1, Do022358.1, Do022363.1, Do022392.1, Do022400.1, Do022405.1, Do022411.1, Do022412.1, Do022416.1, Do022418.1, Do022421.1, Do022431.1, Do022435.1, Do022436.1, Do022442.1, Do022444.1, Do022454.1,
Do022456.1, Do022458.1, Do022460.1, Do022466.1, Do022468.1, Do022498.1, Do022501.1, Do022502.1, Do022507.1, Do022508.1, Do022509.1, Do022510.1, Do022511.1, Do022519.1, Do022520.1, Do022526.1, Do022528.1, Do022538.1, Do022539.1, Do022542.1, Do022547.1, Do022562.1, Do022583.1, Do022585.1, Do022590.1,
Do022597.1, Do022627.1, Do022635.1, Do022643.1, Do022646.1, Do022653.1, Do022658.1, Do022661.1, Do022664.1, Do022667.1, Do022677.1, Do022688.1, Do022692.1, Do022697.1, Do022715.1, Do022721.1, Do022722.1, Do022723.1, Do022725.1, Do022726.1, Do022729.1, Do022730.1, Do022731.1, Do022732.1, Do022747.1,
Do022761.1, Do022762.1, Do022764.1, Do022766.1, Do022767.1, Do022771.1, Do022776.1, Do022781.1, Do022787.1, Do022798.1, Do022813.1, Do022817.1, Do022818.1, Do022820.1, Do022830.1, Do022835.1, Do022841.1, Do022843.1, Do022850.1, Do022858.1, Do022863.1, Do022869.1, Do022875.1, Do022882.1, Do022886.1,
Do022892.1, Do022895.1, Do022899.1, Do022903.1, Do022905.1, Do022914.1, Do022918.1, Do022921.1, Do022922.1, Do022927.1, Do022930.1, Do022934.1, Do022941.1, Do022957.1, Do022963.1, Do022965.1, Do022968.1, Do022972.1, Do022983.1, Do022985.1, Do022987.1, Do022997.1, Do023003.1, Do023006.1, Do023012.1,
Do023022.1, Do023024.1, Do023025.1, Do023030.1, Do023034.1, Do023039.1, Do023041.1, Do023043.1, Do023050.1, Do023053.1, Do023057.1, Do023059.1, Do023062.1, Do023067.1, Do023068.1, Do023087.1, Do023097.1, Do023099.1, Do023109.1, Do023113.1, Do023118.1, Do023119.1, Do023128.1, Do023134.1, Do023150.1,
Do023157.1, Do023158.1, Do023165.1, Do023168.1, Do023176.1, Do023177.1, Do023187.1, Do023196.1, Do023202.1, Do023208.1, Do023209.1, Do023220.1, Do023231.1, Do023257.1, Do023268.1, Do023272.1, Do023278.1, Do023282.1, Do023295.1, Do023299.1, Do023303.1, Do023311.1, Do023314.1, Do023318.1, Do023319.1,
Do023327.1, Do023336.1, Do023342.1, Do023345.1, Do023346.1, Do023357.1, Do023360.1, Do023362.1, Do023368.1, Do023380.1, Do023399.1, Do023407.1, Do023425.1, Do023435.1, Do023437.1, Do023444.1, Do023446.1, Do023450.1, Do023462.1, Do023464.1, Do023466.1, Do023469.1, Do023477.1, Do023479.1, Do023484.1,
Do023486.1, Do023490.1, Do023500.1, Do023503.1, Do023504.1, Do023519.1, Do023542.1, Do023543.1, Do023551.1, Do023554.1, Do023559.1, Do023560.1, Do023568.1, Do023579.1, Do023584.1, Do023597.1, Do023601.1, Do023605.1, Do023609.1, Do023615.1, Do023621.1, Do023622.1, Do023633.1, Do023642.1, Do023646.1,
Do023655.1, Do023658.1, Do023661.1, Do023664.1, Do023665.1, Do023671.1, Do023677.1, Do023680.1, Do023692.1, Do023695.1, Do023702.1, Do023708.1, Do023715.1, Do023716.1, Do023717.1, Do023723.1, Do023727.1, Do023728.1, Do023730.1, Do023731.1, Do023739.1, Do023749.1, Do023752.1, Do023756.1, Do023759.1,
Do023762.1, Do023765.1, Do023772.1, Do023776.1, Do023786.1, Do023799.1, Do023800.1, Do023802.1, Do023803.1, Do023829.1, Do023835.1, Do023838.1, Do023839.1, Do023847.1, Do023850.1, Do023853.1, Do023861.1, Do023863.1, Do023889.1, Do023901.1, Do023904.1, Do023905.1, Do023907.1, Do023916.1, Do023917.1,
Do023920.1, Do023926.1, Do023927.1, Do023929.1, Do023930.1, Do023940.1, Do023949.1, Do023959.1, Do023964.1, Do023968.1, Do023969.1, Do023975.1, Do023981.1, Do024008.1, Do024041.1, Do024046.1, Do024073.1, Do024074.1, Do024086.1, Do024093.1, Do024096.1, Do024097.1, Do024109.1, Do024113.1, Do024121.1,
Do024122.1, Do024134.1, Do024148.1, Do024166.1, Do024167.1, Do024171.1, Do024182.1, Do024186.1, Do024191.1, Do024196.1, Do024203.1, Do024210.1, Do024227.1, Do024237.1, Do024241.1, Do024243.1, Do024247.1, Do024250.1, Do024258.1, Do024285.1, Do024299.1, Do024306.1, Do024308.1, Do024313.1, Do024324.1,
Do024328.1, Do024335.1, Do024336.1, Do024337.1, Do024338.1, Do024339.1, Do024343.1, Do024344.1, Do024350.1, Do024352.1, Do024353.1, Do024358.1, Do024366.1, Do024367.1, Do024386.1, Do024390.1, Do024391.1, Do024405.1, Do024406.1, Do024408.1, Do024409.1, Do024416.1, Do024417.1, Do024419.1, Do024426.1,
Do024432.1, Do024433.1, Do024434.1, Do024436.1, Do024440.1, Do024444.1, Do024445.1, Do024460.1, Do024461.1, Do024469.1, Do024473.1, Do024479.1, Do024482.1, Do024503.1, Do024507.1, Do024515.1, Do024517.1, Do024529.1, Do024530.1, Do024548.1, Do024550.1, Do024556.1, Do024558.1, Do024561.1, Do024568.1,
Do024571.1, Do024582.1, Do024585.1, Do024613.1, Do024614.1, Do024617.1, Do024627.1, Do024630.1, Do024633.1, Do024636.1, Do024643.1, Do024655.1, Do024660.1, Do024663.1, Do024666.1, Do024672.1, Do024680.1, Do024688.1, Do024690.1, Do024695.1, Do024717.1, Do024724.1, Do024748.1, Do024750.1, Do024768.1,
Do024776.1, Do024778.1, Do024779.1, Do024780.1, Do024790.1, Do024791.1, Do024810.1, Do024815.1, Do024821.1, Do024823.1, Do024830.1, Do024831.1, Do024834.1, Do024838.1, Do024851.1, Do024852.1, Do024854.1, Do024858.1, Do024863.1, Do024885.1, Do024891.1, Do024901.1, Do024909.1, Do024918.1, Do024928.1,
Do024935.1, Do024946.1, Do024947.1, Do024949.1, Do024952.1, Do024957.1, Do024959.1, Do024960.1, Do024968.1, Do024975.1, Do024980.1, Do024981.1, Do024983.1, Do024991.1, Do025006.1, Do025012.1, Do025015.1, Do025023.1, Do025031.1, Do025034.1, Do025036.1, Do025038.1, Do025039.1, Do025043.1, Do025060.1,
Do025064.1, Do025072.1, Do025086.1, Do025091.1, Do025107.1, Do025116.1, Do025139.1, Do025141.1, Do025142.1, Do025143.1, Do025147.1, Do025150.1, Do025155.1, Do025163.1, Do025174.1, Do025177.1, Do025178.1, Do025186.1, Do025200.1, Do025210.1, Do025215.1, Do025222.1, Do025224.1, Do025237.1, Do025240.1,
Do025243.1, Do025247.1, Do025251.1, Do025252.1, Do025270.1, Do025274.1, Do025277.1, Do025282.1, Do025290.1, Do025299.1, Do025303.1, Do025313.1, Do025325.1, Do025326.1, Do025328.1, Do025330.1, Do025331.1, Do025349.1, Do025365.1, Do025378.1, Do025387.1, Do025395.1, Do025413.1, Do025420.1, Do025432.1,
Do025440.1, Do025441.1, Do025444.1, Do025447.1, Do025471.1, Do025473.1, Do025475.1, Do025478.1, Do025488.1, Do025490.1, Do025501.1, Do025502.1, Do025511.1, Do025522.1, Do025523.1, Do025524.1, Do025533.1, Do025538.1, Do025545.1, Do025546.1, Do025553.1, Do025554.1, Do025579.1, Do025585.1, Do025587.1,
Do025604.1, Do025605.1, Do025606.1, Do025608.1, Do025610.1, Do025612.1, Do025615.1, Do025622.1, Do025630.1, Do025633.1, Do025646.1, Do025655.1, Do025656.1, Do025662.1, Do025664.1, Do025681.1, Do025686.1, Do025687.1, Do025700.1, Do025701.1, Do025704.1, Do025711.1, Do025738.1, Do025748.1, Do025751.1,
Do025762.1, Do025763.1, Do025768.1, Do025773.1, Do025776.1, Do025779.1, Do025782.1, Do025788.1, Do025790.1, Do025791.1, Do025826.1, Do025828.1, Do025829.1, Do025835.1, Do025837.1, Do025839.1, Do025846.1, Do025849.1, Do025850.1, Do025853.1, Do025869.1, Do025870.1, Do025893.1, Do025898.1, Do025911.1,
Do025913.1, Do025915.1, Do025922.1, Do025944.1, Do025945.1, Do025946.1, Do025958.1, Do025962.1, Do025980.1, Do025986.1, Do025992.1, Do025994.1, Do026001.1, Do026004.1, Do026006.1, Do026016.1, Do026020.1, Do026021.1, Do026029.1, Do026034.1, Do026035.1, Do026040.1, Do026042.1, Do026050.1, Do026069.1,
Do026070.1, Do026073.1, Do026089.1, Do026097.1, Do026113.1, Do026127.1, Do026129.1, Do026131.1, Do026135.1, Do026141.1, Do026179.1, Do026182.1, Do026185.1, Do026193.1, Do026202.1, Do026206.1, Do026207.1, Do026210.1, Do026220.1, Do026231.1, Do026235.1, Do026243.1, Do026252.1, Do026258.1, Do026259.1,
Do026264.1, Do026284.1, Do026288.1, Do026291.1, Do026295.1, Do026305.1, Do026306.1, Do026314.1, Do026321.1, Do026329.1, Do026336.1, Do026420.1, Do026422.1, Do026433.1, Do026436.1, Do026443.1, Do026446.1, Do026447.1, Do026449.1, Do026462.1, Do026463.1, Do026478.1, Do026493.1, Do026501.1, Do026502.1,
Do026504.1, Do026506.1, Do026509.1, Do026512.1, Do026514.1, Do026529.1, Do026533.1, Do026534.1, Do026541.1, Do026556.1, Do026559.1, Do026561.1, Do026563.1, Do026570.1, Do026571.1, Do026578.1, Do026580.1, Do026587.1, Do026594.1, Do026595.1, Do026599.1, Do026606.1, Do026610.1, Do026611.1, Do026615.1,
Do026639.1, Do026657.1, Do026685.1, Do026687.1, Do026690.1, Do026693.1, Do026694.1, Do026706.1, Do026710.1, Do026711.1, Do026712.1, Do026716.1, Do026729.1, Do026734.1, Do026740.1, Do026741.1, Do026742.1, Do026746.1, Do026752.1, Do026756.1, Do026757.1, Do026768.1, Do026778.1, Do026782.1, Do026796.1,
Do026812.1, Do026815.1, Do026819.1, Do026823.1, Do026829.1, Do026836.1, Do026841.1, Do026857.1, Do026859.1, Do026863.1, Do026866.1, Do026874.1, Do026875.1, Do026879.1, Do026882.1, Do026883.1, Do026884.1, Do026892.1, Do026893.1, Do026896.1, Do026899.1, Do026912.1, Do026913.1, Do026918.1, Do026925.1,
Do026927.1, Do026935.1, Do026938.1, Do026941.1, Do026946.1, Do026947.1, Do026948.1, Do026960.1, Do026963.1, Do026967.1, Do026979.1, Do026980.1, Do026984.1, Do026987.1, Do026995.1, Do027013.1, Do027027.1, Do027032.1, Do027043.1, Do027057.1, Do027058.1, Do027063.1, Do027070.1, Do027071.1, Do027079.1,
Do027083.1, Do027089.1, Do027090.1, Do027092.1, Do027115.1, Do027123.1, Do027124.1, Do027126.1, Do027142.1, Do027157.1, Do027160.1, Do027161.1, Do027162.1, Do027163.1, Do027171.1, Do027172.1, Do027178.1, Do027196.1, Do027200.1, Do027202.1, Do027213.1, Do027221.1, Do027229.1, Do027242.1, Do027260.1,
Do027266.1, Do027283.1, Do027293.1, Do027315.1, Do027317.1, Do027325.1, Do027336.1, Do027364.1, Do027373.1, Do027377.1, Do027378.1, Do027387.1, Do027397.1, Do027402.1, Do027410.1, Do027422.1, Do027431.1, Do027438.1, Do027445.1, Do027447.1, Do027449.1, Do027462.1, Do027467.1, Do027485.1, Do027488.1,
Do027497.1, Do027498.1, Do027499.1, Do027508.1, Do027517.1, Do027520.1, Do027523.1, Do027536.1, Do027548.1, Do027570.1, Do027571.1, Do027574.1, Do027578.1, Do027579.1, Do027580.1, Do027591.1, Do027599.1, Do027602.1, Do027613.1, Do027617.1, Do027618.1, Do027622.1, Do027636.1, Do027658.1, Do027663.1,
Do027670.1, Do027684.1, Do027688.1, Do027690.1, Do027692.1, Do027719.1, Do027726.1, Do027731.1, Do027732.1, Do027742.1, Do027748.1, Do027754.1, Do027755.1, Do027761.1, Do027768.1, Do027769.1, Do027774.1, Do027791.1, Do027795.1, Do027802.1, Do027814.1, Do027823.1, Do027841.1, Do027843.1, Do027854.1,
Do027865.1, Do027880.1, Do027884.1, Do027892.1, Do027894.1, Do027895.1, Do027896.1, Do027898.1, Do027911.1, Do027918.1, Do027920.1, Do027931.1, Do027933.1, Do027936.1, Do027938.1, Do027942.1, Do027945.1, Do027949.1, Do027954.1, Do027968.1, Do027979.1, Do028001.1, Do028002.1, Do028003.1, Do028004.1,
Do028007.1, Do028036.1, Do028038.1, Do028064.1, Do028084.1, Do028090.1, Do028097.1, Do028099.1, Do028111.1, Do028118.1, Do028121.1, Do028123.1, Do028124.1, Do028125.1, Do028137.1, Do028140.1, Do028141.1, Do028143.1, Do028152.1, Do028158.1, Do028176.1, Do028179.1, Do028181.1, Do028182.1, Do028222.1,
Do028231.1, Do028238.1, Do028242.1, Do028256.1, Do028267.1, Do028278.1, Do028281.1, Do028291.1, Do028293.1, Do028297.1, Do028299.1, Do028302.1, Do028309.1, Do028315.1, Do028329.1, Do028330.1, Do028331.1, Do028334.1, Do028362.1, Do028364.1, Do028365.1, Do028366.1, Do028374.1, Do028379.1, Do028381.1,
Do028393.1, Do028407.1, Do028410.1, Do028439.1, Do028452.1, Do028454.1, Do028455.1, Do028456.1, Do028459.1, Do028460.1, Do028462.1, Do028463.1, Do028488.1, Do028489.1, Do028493.1, Do028501.1, Do028517.1, Do028519.1, Do028531.1, Do028543.1, Do028546.1, Do028549.1, Do028554.1, Do028562.1, Do028582.1,
Do028586.1, Do028591.1, Do028603.1, Do028607.1, Do028609.1, Do028610.1, Do028613.1, Do028619.1, Do028620.1, Do028621.1, Do028626.1, Do028629.1, Do028630.1, Do028631.1, Do028639.1, Do028640.1, Do028645.1, Do028656.1, Do028660.1, Do028676.1, Do028682.1, Do028684.1, Do028686.1, Do028696.1, Do028700.1,
Do028704.1, Do028706.1, Do028717.1, Do028718.1, Do028721.1, Do028727.1, Do028730.1, Do028735.1, Do028739.1, Do028746.1, Do028755.1, Do028756.1, Do028759.1, Do028760.1, Do028764.1, Do028769.1, Do028777.1, Do028783.1, Do028800.1, Do028809.1, Do028813.1, Do028814.1, Do028824.1, Do028825.1, Do028826.1,
Do028827.1, Do028828.1, Do028829.1, Do028832.1, Do028840.1, Do028842.1, Do028855.1, Do028864.1, Do028865.1, Do028875.1, Do028883.1, Do028885.1, Do028887.1, Do028903.1, Do028909.1, Do028911.1, Do028915.1, Do028922.1, Do028926.1, Do028932.1, Do028942.1, Do028950.1, Do028951.1, Do028952.1, Do028956.1,
Do028958.1, Do028967.1, Do028969.1, Do028979.1, Do028983.1, Do028984.1, Do028991.1, Do028992.1, Do029003.1, Do029011.1, Do029012.1, Do029017.1, Do029026.1, Do029035.1, Do029043.1, Do029045.1, Do029050.1, Do029051.1, Do029052.1, Do029062.1, Do029063.1, Do029087.1, Do029088.1, Do029098.1, Do029107.1,
Do029109.1, Do029112.1, Do029113.1, Do029120.1, Do029123.1, Do029125.1, Do029143.1, Do029150.1, Do029152.1, Do029154.1, Do029166.1, Do029178.1, Do029179.1, Do029182.1, Do029189.1, Do029195.1, Do029201.1, Do029205.1, Do029215.1, Do029222.1, Do029226.1, Do029245.1, Do029259.1, Do029268.1, Do029269.1,
Do029272.1, Do029274.1, Do029277.1, Do029280.1, Do029282.1, Do029291.1, Do029301.1, Do029318.1, Do029323.1, Do029338.1, Do029345.1, Do029351.1, Do029359.1, Do029363.1, Do029364.1, Do029369.1, Do029375.1, Do029378.1, Do029385.1, Do029386.1, Do029403.1, Do029406.1, Do029409.1, Do029416.1, Do029418.1,
Do029419.1, Do029421.1, Do029422.1, Do029435.1, Do029437.1, Do029439.1, Do029449.1, Do029451.1, Do029455.1, Do029476.1, Do029479.1, Do029481.1, Do029483.1, Do029485.1, Do029486.1, Do029499.1, Do029500.1, Do029503.1, Do029510.1, Do029527.1, Do029528.1, Do029545.1, Do029548.1, Do029553.1, Do029561.1,
Do029574.1, Do029575.1, Do029577.1, Do029578.1, Do029596.1, Do029602.1, Do029612.1, Do029625.1, Do029628.1, Do029633.1, Do029638.1, Do029645.1, Do029646.1, Do029649.1, Do029657.1, Do029664.1, Do029672.1, Do029677.1, Do029679.1, Do029681.1, Do029682.1, Do029694.1, Do029707.1, Do029728.1, Do029731.1,
Do029739.1, Do029742.1, Do029747.1, Do029760.1, Do029778.1, Do029789.1, Do029803.1, Do029852.1, Do029855.1, Do029865.1, Do029873.1, Do029883.1, Do029892.1, Do029893.1, Do029894.1, Do029899.1, Do029903.1, Do029923.1, Do029931.1, Do029933.1, Do029937.1, Do029946.1, Do029950.1, Do029962.1, Do029974.1,
Do029976.1, Do029982.1, Do029988.1, Do029993.1, Do030009.1, Do030030.1, Do030033.1, Do030050.1, Do030056.1, Do030057.1, Do030059.1, Do030062.1, Do030079.1, Do030086.1, Do030089.1, Do030096.1, Do030097.1, Do030098.1, Do030114.1, Do030124.1, Do030125.1, Do030140.1

Regulon: Do011627.1 targets
